LPS lipid A biosynthesis in Gordonia rhizosphera NBRC 16068

Class: Bacterial outer membrane biogenesis. Proteins placed by automatic annotation (unreviewed entries).

Member: UDP-N-acetylglucosamine diphosphorylase (EC 2.7.7.23); glucosamine-1-phosphate N-acetyltransferase (EC 2.3.1.157). Genes: glmU (GORHZ_247_00940, K6W473)
  N-acetyl-alpha-D-glucosamine 1-phosphate + UTP + H(+) = UDP-N-acetyl-alpha-D-glucosamine + diphosphate [RHEA:13509]
  alpha-D-glucosamine 1-phosphate + acetyl-CoA = N-acetyl-alpha-D-glucosamine 1-phosphate + CoA + H(+) [RHEA:13725]
